Amino acid metabolism > degradation > proline > delta-1-pyrroline-5-carboxylate dehydrogenase
Triticum dicoccoides, MapMan bin assignment (PLAZA 5.0)

Identifier: 4.2.3.2
Parent bin: Amino acid metabolism > degradation > proline

Genes assigned to this bin (2):
- LOC119349203 (probable aldehyde dehydrogenase)
- LOC119288549 (probable aldehyde dehydrogenase)
